Post-translational protein modification

Organism: Sus scrofa
Source: Reactome R-SSC-597592; GO: post-translational protein modification (GO:0043687)

Inferred computationally, by protein orthology, from the curated human pathway; names of forms and residue numbers follow that pathway's proteins.

Part of: Metabolism of proteins
Sub-pathways:
- O-linked glycosylation
- Proteasome assembly
- Carboxyterminal post-translational modifications of tubulin
- SUMOylation
- Neddylation
- Asparagine N-linked glycosylation
- Protein methylation
- Post-translational modification: synthesis of GPI-anchored proteins
- Deubiquitination
- Protein ubiquitination
- Protein lipoylation
- Gamma carboxylation, hypusinylation, hydroxylation, and arylsulfatase activation
- Post-translational protein phosphorylation

Members (sub-pathways included) (1152): A0A286ZRB2, A0A286ZS34, A0A286ZW56, A0A287B6K9, A0A287B9F4, A0A287BGM8, A0A5G2QCF0, A0A5G2QJW6, A0A5G2QNB6, A0A5G2QXL0, A0A5G2QZC6, A0A8W4F7V8, A0A8W4FC76, A0A8W4FCQ5, A0A8W4FD34, A0A8W4FEG1, A0A8W4FF30, A0A8W4FFP4, A0A8W4FIM7, A0A8W4FJ50, A0A8W4FPV1, A0A8W4FR58, A4GNT, AAAS, ABRAXAS1, ABRAXAS2, ACTB, ACTL6A, ACTR10, ACTR1A, ACTR5, ACTR8, ADAM10, ADAMTS1, ADAMTS10, ADAMTS12, ADAMTS13, ADAMTS14, ADAMTS15, ADAMTS17, ADAMTS18, ADAMTS19, ADAMTS2, ADAMTS20, ADAMTS3, ADAMTS4, ADAMTS5, ADAMTS6, ADAMTS7, ADAMTS8, ADAMTS9, ADAMTSL1, ADAMTSL2, ADAMTSL3, ADAMTSL4, ADAMTSL5, ADRB2, ADRM1, AFP, AHSG, ALB, ALG1, ALG12, ALG14, ALG2, ALG3, ALG5, ALG6, ALG8, ALG9, ALPL, AMBN, AMDHD2, AMELX, AMFR, AMTN, ANK1, ANKRD28, ANKRD9, ANO8, APC, APLP2, APOA1, APOA2, APOA5, APOB, APOE, APP, ARCN1, AREG, ARF1, ARF3, ARF4, ARF5, ARFGAP1, ARFGAP2, ARFGAP3, ARRB1, ARRB2, ARSA, ARSB, ARSD, ARSE, ARSG, ARSI, ARSJ, ARSK, ART3, ART4, ASB1, ASB10, ASB11, ASB12, ASB14, ASB15, ASB17, ASB3, ASB5, ASB6, ASB9, ASGR2, ASXL1, ASXL2, ATXN3, ATXN7, AURKB, B3GALNT2, B3GLCT, B3GNT2, B3GNT3, B3GNT4, B3GNT5, B3GNT6, B3GNT7, B3GNT8, B3GNT9, B4GALT1, B4GALT2, B4GALT3, B4GALT4, B4GALT5, B4GALT6, B4GAT1, BABAM1, BABAM2, BAP1, BARD1, BCL10, BECN1, BET1, BET1L, BGLAP, BIRC2, BIRC5, BLM, BMI1, BMP15, BMP4, BPIFB2, BRCA1, BRCC3, BTBD1, BTBD6, C1GALT1, C1GALT1C1, C3, C4A, CALR, CALU, CAND1, CANX, CASP8AP2, CBX2, CBX4, CBX8, CCDC22, CCDC8, CCN1, CCNA1, CCNA2, CCNF, CCP110, CD109, CD52, CD55, CD59, CDC20, CDC25A, CDC34, CDC73, CDCA8, CDH2, CDK1, CEACAM1, CEACAM21, CETN2, CFP, CFTR, CGA, CHD3, CHGB, CHRDL1, CHST10, CHST4, CHST8, CISH, CKAP4, CLSPN, CMAS, CNIH1, CNIH3, CNTN4, CNTN5, COG1, COG2, COG3, COG4, COG5, COG6, COG7, COG8, COL7A1, COMMD1, COMMD10, COMMD2, COMMD3, COMMD4, COMMD5, COMMD7, COMMD8, COMMD9, COP1, COPA, COPB1, COPB2, COPE, COPG1, COPG2, COPS2, COPS3, COPS4, COPS5, COPS6, COPS7B, COPS8, COPZ1, COPZ2, CP, CPM, CRPPA, CSF1, CST3, CTBP1, CTR9, CTSA, CTSC, CTSZ, CUL2, CUL4A, CUL4B, CUL5, CUL7, CUL9, CYLD, DAG1, DAXX, DCAF10, DCAF11, DCAF13, DCAF16, DCAF17, DCAF4, DCAF5, DCAF6, DCAF7, DCAF8, DCTN1, DCTN2, DCTN3, DCTN4, DCTN5, DCTN6, DCUN1D2, DCUN1D3, DCUN1D4, DCUN1D5, DDA1, DDB1, DDB2, DDX17, DDX5, DERL1, DHDDS, DHPS, DHRSX, DMP1, DNAJC24, DNAJC3, DNMT1, DNMT3B, DOHH, DOLK, DOLPP1, DPAGT1, DPH1, DPH2, DPH3, DPH5, DPH6, DPM1, DPM2, DPM3, DRG1, DRG2, DTL, DYNC1I1, DYNC1I2, DYNC1LI1, DYNC1LI2, DYNLL1, DYNLL2, EEF1A1, EEF1AKMT1, EEF1AKMT2, EEF2, EEF2KMT, EIF5A, EIF5A2, ELOB, ENAM, ENGASE, EP300, EPAS1, ERCC8, ESR1, ETF1, ETFB, ETFBKMT, EVA1A, F10, F1RTM6, F1S2F6, F1S2M2, F1SRM6, F2, F5, F7, F9, FAM20A, FAM20C, FBXL13, FBXL19, FBXL21, FBXL3, FBXL4, FBXL5, FBXL7, FBXL8, FBXO10, FBXO11, FBXO15, FBXO17, FBXO2, FBXO21, FBXO22, FBXO30, FBXO31, FBXO32, FBXO4, FBXO40, FBXO41, FBXO44, FBXO6, FBXO7, FBXO9, FBXW10B, FBXW4, FBXW5, FBXW8, FBXW9, FCGR3A, FCSK, FDX1, FEM1A, FEM1B, FEM1C, FGA, FGF23, FGG, FKBP8, FN1, FN3K, FN3KRP, FOLR2, FOLR3, FOXK1, FOXK2, FOXL2, FOXO4, FPGT, FSTL1, FUCA1, FUCA2, FUOM, FURIN, FUT8, GALNT1, GALNT10, GALNT11, GALNT12, GALNT13, GALNT14, GALNT15, GALNT16, GALNT17, GALNT18, GALNT2, GALNT3, GALNT4, GALNT5, GALNT6, GALNT7, GALNT8, GALNT9, GALNTL5, GALNTL6, GAN, GAS6, GATA3, GCNT1, GCNT3, GCNT4, GCNT7, GCSH, GFPT1, GFPT2, GFUS, GGCX, GLB1, GMDS, GMPPA, GMPPB, GNE, GNPNAT1, GOLGA2, GOLGB1, GOLM1, GORASP1, GOSR1, GOSR2, GP2, GPAA1, GPC3, GPIHBP1, GPLD1, GPS1, GRIA1, H2AC1, H2AC12, H2AC14, H2AC18, H2AC20, H2AC21, H2AC25, H2AC6, H2AC7, H2AC8, H2BC12, H2BC21, H2BC5, H2BC8, H4C11, HCFC1, HDAC1, HDAC2, HDAC4, HDAC7, HERC2, HGS, HIC1, HIF1A, HIF3A, HIPK2, HK1, HNRNPC, HNRNPK, HRC, HSP90B1, HSPA8, ICMT, IDE, IFIH1, IGFBP1, IGFBP3, IGFBP4, IGFBP5, IGFBP7, IKBKE, IKBKG, IL33, IL6, INCENP, ING2, INO80, INO80B, INO80C, INO80D, INO80E, INS, ITIH2, IZUMO1R, JMJD4, JMJD6, JMJD7, JOSD1, JOSD2, KAT2A, KAT2B, KBTBD13, KBTBD6, KBTBD7, KBTBD8, KCTD7, KDELR1, KDELR2, KDELR3, KDM1B, KDM8, KEAP1, KIN, KLHL11, KLHL13, KLHL2, KLHL20, KLHL21, KLHL22, KLHL25, KLHL3, KLHL41, KLHL42, KLHL5, KLHL9, KNG1, KTN1, L3MBTL2, LARGE1, LARGE2, LEO1, LGALS1, LHB, LIAS, LIPT2, LMAN1, LMAN1L, LMAN2, LMAN2L, LMO7, LOC100155267, LOC100156062, LOC100157453, LOC100513844, LOC100521229, LOC100522404, LOC100525350, LOC100621771, LOC100626328, LOC100627016, LOC102159510, LOC106510284, LOC110255214, LOC110256448, LOC110258488, LOC110258677, LRR1, LRRC41, LSAMP, LTBP1, LY6D, LY6E, LY6G6D, LY6H, LY6K, LYPD1, LYPD3, LYPD4, LYPD5, LYPD6B, LYPD8, MAGEF1, MAN1A1, MAN1A2, MAN1C1, MAN2A1, MAN2A2, MANEA, MAP3K7, MAT2B, MATN3, MBD1, MBD5, MBD6, MBTPS1, MCFD2, MCRS1, MDC1, MDGA1, MDGA2, MDM2, MEGF11, MELTF, MEN1, MEPE, METTL21A, METTL22, MFGE8, MGAT1, MGAT2, MGAT3, MGAT4A, MGAT4B, MGAT4C, MGAT5, MGAT5B, MIA2, MIA3, MITF, MMRN1, MMRN2, MPDU1, MPI, MRTFA, MSLN, MTA1, MUC1, MUC13, MUC15, MUC20, MUC4, MUC5AC, MUC5B, MUC6, MUL1, MVD, MXRA8, MYC, MYSM1, NAGK, NANP, NANS, NAPA, NAPB, NAPG, NCOA1, NDC1, NDUFAB1, NEDD8, NEGR1, NEU1, NEU2, NEU3, NEU4, NEURL2, NFE2L2, NFKB2, NFKBIA, NFRKB, NFU1, NGLY1, NLRP3, NOP58, NOTUM, NPAP1, NPL, NPLOC4, NPM1, NR1H2, NR1H3, NR1H4, NR1I2, NR3C1, NR3C2, NR5A1, NR5A2, NRIP1, NRN1, NRN1L, NSF, NSMCE1, NSMCE2, NSMCE4A, NTM, NUB1, NUCB1, NUDT14, NUP107, NUP133, NUP153, NUP155, NUP160, NUP188, NUP205, NUP210, NUP214, NUP35, NUP37, NUP42, NUP43, NUP50, NUP54, NUP58, NUP62, NUP85, NUP88, NUP93, NUP98, NUS1, OBSL1, OGFOD1, OPCML, OTOA, OTUB1, OTUB2, OTUD3, OTUD7A, OTUD7B, OTULIN, P4HB, PAF1, PARK7, PARP1, PCGF2, PCNA, PCSK9, PDIA3, PDIA6, PENK, PEX10, PEX12, PEX14, PEX2, PEX5, PGAP1, PGM3, PGR, PHC1, PHC2, PHC3, PIAP, PIAS1, PIAS2, PIAS3, PIAS4, PIGA, PIGB, PIGC, PIGH, PIGK, PIGL, PIGN, PIGP, PIGQ, PIGS, PIGT, PIGU, PIGV, PIGW, PIGZ, PLAUR, PLET1, PML, PMM1, PMM2, PNPLA2, POFUT2, POFUT3, POFUT4, POLB, POM121C, POMGNT1, POMGNT2, POMK, POMT1, POMT2, PPARA, PPP6C, PPP6R1, PPP6R3, PREB, PRKCSH, PRKDC, PRMT3, PRND, PROC, PROS1, PRSS23, PSCA, PSMA3, PSMA6, PSMA7, PSMB1, PSMB2, PSMB3, PSMB7, PSMC1, PSMC2, PSMC3, PSMC4, PSMC6, PSMD1, PSMD10, PSMD11, PSMD12, PSMD13, PSMD14, PSMD2, PSMD3, PSMD4, PSMD5, PSMD6, PSMD7, PSMD8, PSMD9, PSME1, PSME2, PSME3, PSMG1, PSMG2, PSMG3, PSMG4, PTEN, PTRH2, QSOX1, QTGAL, RAD21, RAD23A, RAD52, RAE1, RANGAP1, RARA, RBBP5, RBBP7, RBX1, RCCD1, RCE1, RCN1, RECK, RELA, RENBP, RGPD4, RHOA, RHOT1, RIGI, RING1, RIOX1, RIOX2, RIPK1, RNF123, RNF128, RNF144A, RNF152, RNF168, RNF181, RNF2, RNF20, RNF40, RORA, RPA1, RPL27A, RPL8, RPS2, RPS23, RPS27A, RRAGA, RTN4RL1, RUVBL1, RWDD1, RWDD2B, RXRA, SAE1, SAFB, SAR1B, SATB1, SATB2, SBSPON, SCFD1, SCG2, SCG3, SCMH1, SDC2, SEC13, SEC16A, SEC16B, SEC22A, SEC22C, SEC23A, SEC23IP, SEC24A, SEC24B, SEC24C, SEC24D, SEC31A, SEC31B, SEH1L, SEMA5A, SEMA5B, SENP1, SENP2, SENP5, SENP8, SERPINA1, SERPINC1, SERPIND1, SHISA5, SIAH2, SIN3A, SKIC8, SKP1, SKP2, SLC17A5, SLC35A1, SLC35A4, SMAD1, SMAD3, SMAD4, SMAD7, SMC1A, SMC3, SMC5, SMC6, SMURF2, SNX3, SOCS2, SOCS3, SOCS5, SOCS6, SP100, SP3, SPACA4, SPARCL1, SPON1, SPON2, SPP1, SPP2, SPRN, SPSB1, SPSB2, SPSB3, SPSB4, SPTA1, SPTAN1, SPTB, SPTBN1, SPTBN2, SPTBN4, SPTBN5, SSPO, ST3GAL1, ST3GAL2, ST3GAL3, ST3GAL4, ST3GAL5, ST3GAL6, ST6GAL1, ST6GAL2, ST6GALNAC1, ST6GALNAC2, ST6GALNAC3, ST6GALNAC4, ST6GALNAC5, ST6GALNAC6, ST8SIA2, ST8SIA3, ST8SIA4, ST8SIA5, ST8SIA6, STAG1, STAG2, STAM, STAM2, STAMBP, STAMBPL1, STC2, STS, STX17, STX5, SUDS3, SUMF1, SUMF2, SUMO1, SUMO2, SUZ12, TAB1, TADA2B, TADA3, TAF10, TAF9B, TDG, TECTB, TEX101, TF, TFAP2C, TFG, TFPT, TGFA, TGFBR1, THBS1, THBS2, THRA, THRB, THSD1, THSD4, THSD7A, THSD7B, THY1, TIMP1, TMED10, TMED2, TMED3, TMED7, TMED9, TMEM115, TMEM132A, TNC, TNFAIP3, TNIP1, TNIP2, TNIP3, TOMM20, TOMM70, TOP1, TOP2B, TOPORS, TP53, TP53BP1, TPR, TRAF2, TRAF3, TRAF6, TRAPPC10, TRAPPC2, TRAPPC2L, TRAPPC3, TRAPPC4, TRAPPC5, TRAPPC6A, TRAPPC6B, TRAPPC9, TRIM27, TRIM28, TRRAP, TTLL10, TTLL11, TTLL12, TTLL3, TTLL4, TTLL5, TTLL6, TTLL7, TTLL8, TTLL9, U2AF2, UAP1, UBA1, UBA2, UBA52, UBA6, UBC, UBD, UBE2A, UBE2B, UBE2C, UBE2D1, UBE2D2, UBE2D3, UBE2E1, UBE2E3, UBE2G1, UBE2G2, UBE2H, UBE2I, UBE2K, UBE2L3, UBE2M, UBE2R2, UBE2S, UBE2T, UBE2W, UBE2Z, UBXN1, UBXN7, UCHL1, UCHL3, UCHL5, UFD1, UIMC1, ULBP1, UMOD, USO1, USP10, USP11, USP12, USP13, USP14, USP15, USP16, USP18, USP19, USP20, USP21, USP24, USP25, USP26, USP28, USP3, USP30, USP33, USP37, USP4, USP42, USP44, USP47, USP48, USP5, USP7, USP8, USP9X, VCAN, VCP, VCPIP1, VCPKMT, VDAC1, VDAC3, VDR, VGF, VNN1, VWA1, WAC, WDR20, WDR48, WDR5, WDTC1, WFS1, WSB1, WSB2, XPC, YKT6, YOD1, YY1, ZBED1, ZC3H15, ZNF304, ZRANB1